Valine, leucine and isoleucine degradation in Gudongella oleilytica
Subsystem of Gudongella_oleilytica_strain_W6 (FreilichLab/Supplementary_methanogenesis), a genome-scale metabolic model of Gudongella oleilytica. It holds 16 reactions and 7 genes.
The model file names no subsystems; reactions are grouped by the subsystem or pathway that their identifiers have in BiGG, VMH, KEGG or MetaCyc, so a group may be only a fragment of its pathway.

- L-Valine + 2-Oxoglutarate <-> L-Glutamate + 3-Methyl-2-oxobutanoate in the cytosol_0. L-Valine:2-oxoglutarate aminotransferase (EC 2.6.1.42, 2.6.1.6), encoded by fig_6666666_941699_peg_398 or fig_6666666_941699_peg_1694.
- L-Leucine + 2-Oxoglutarate <-> L-Glutamate + 4MOP in the cytosol_0. L-Leucine:2-oxoglutarate aminotransferase (EC 2.6.1.42, 2.6.1.6, 2.6.1.67), encoded by fig_6666666_941699_peg_398 or fig_6666666_941699_peg_1694.
- L-Isoleucine + 2-Oxoglutarate <-> L-Glutamate + 3MOP in the cytosol_0. L-Isoleucine:2-oxoglutarate aminotransferase (EC 2.6.1.42), encoded by fig_6666666_941699_peg_398 or fig_6666666_941699_peg_1694.
- TPP + 3MOP + H+ -> 2-Methyl-1-hydroxybutyl-TPP + CO2 in the cytosol_0. rxn07434 (EC 1.2.4.4), encoded by fig_6666666_941699_peg_1972.
- 2-Methyl-1-hydroxybutyl-TPP + Lipoamide <-> TPP + S-(2-Methylbutanoyl)-dihydrolipoamide-E in the cytosol_0. rxn07435 (EC 1.2.4.4), encoded by fig_6666666_941699_peg_1972.
- TPP + 3-Methyl-2-oxobutanoate + H+ -> 2-Methyl-1-hydroxypropyl-TPP + CO2 in the cytosol_0. rxn07430 (EC 1.2.4.4), encoded by fig_6666666_941699_peg_1972.
- 2-Methyl-1-hydroxypropyl-TPP + Lipoamide <-> TPP + S-(2-Methylpropionyl)-dihydrolipoamide in the cytosol_0. rxn07431 (EC 1.2.4.4), encoded by fig_6666666_941699_peg_1972.
- TPP + 4MOP + H+ -> 3-Methyl-1-hydroxybutyl-TPP + CO2 in the cytosol_0. rxn07432 (EC 1.2.4.4), encoded by fig_6666666_941699_peg_1972.
- 3-Methyl-1-hydroxybutyl-TPP + Lipoamide <-> TPP + S-(3-Methylbutanoyl)-dihydrolipoamide-E in the cytosol_0. rxn07433 (EC 1.2.4.4), encoded by fig_6666666_941699_peg_1972.
- CoA + S-(2-Methylbutanoyl)-dihydrolipoamide-E -> Dihydrolipoamide + 2-Methylbutyryl-CoA in the cytosol_0. S 2 methylbutanoyl CoA enzyme N6 dihydrolipoyllysine S 2 methylbutanoyltransferase (EC 2.3.1.168), no gene assigned.
- H2O + Methacrylyl-CoA <-> (S)-3-Hydroxyisobutyryl-CoA in the cytosol_0. (S)-3-Hydroxyisobutyryl-CoA hydro-lyase (EC 4.2.1.17), encoded by fig_6666666_941699_peg_753.
- L-methylmalonyl-CoA <-> Succinyl-CoA in the cytosol_0. Methylmalonyl CoA CoA carbonylmutase (EC 5.4.99.2), encoded by fig_6666666_941699_peg_1865.
- L-methylmalonyl-CoA <-> D-methylmalonyl-CoA in the cytosol_0. Methylmalonyl CoA epimerase (EC 5.1.99.1), encoded by fig_6666666_941699_peg_1862.
- HMG-CoA -> H2O + 3-Methylglutaconyl-CoA in the cytosol_0. S 3 Hydroxy 3 methylglutaryl CoA hydro lyase trans 3 methylglutaconyl CoA forming (EC 4.2.1.18), no gene assigned.
- ATP + Dimethylacryloyl-CoA + H2CO3 <-> ADP + Phosphate + 3-Methylglutaconyl-CoA + H+ in the cytosol_0. 3-Methylcrotonoyl-CoA:carbon-dioxide ligase (ADP-forming) (EC 6.4.1.4), encoded by fig_6666666_941699_peg_1859.
- 2-methyl-3-hydroxy-butyryl-CoA <-> Tiglyl-CoA + H2O in the cytosol_0. (2S,3S)-3-Hydroxy-2-methylbutanoyl-CoA hydro-liase (EC 4.2.1.17), encoded by fig_6666666_941699_peg_753.